Hydrogen sulfide biosynthesis in Colocasia esculenta

Class: Sulfur metabolism. Proteins placed by automatic annotation (unreviewed entries).

Sub-pathway: sulfite from sulfate
Step 2 of 3: adenylyl-sulfate kinase (EC 2.7.1.25). Genes: Taro_002522 (A0A843THF7), Taro_039210 (A0A843WG04), Taro_036269 (A0A843WHC3)
  adenosine 5'-phosphosulfate + ATP = 3'-phosphoadenylyl sulfate + ADP + H(+) [RHEA:24152]
